Organism: Petunia axillaris
Source: MapMan bin assignment (PLAZA 5.0)

Genes assigned to this bin (3):
- Peaxi162Scf00064g00323
- Peaxi162Scf00064g00324
- Peaxi162Scf01340g00219

MapMan bin: Vesicle trafficking > exocytic trafficking > Exocyst complex > component SEC3
Identifier: 22.5.1.2
Parent bin: Vesicle trafficking > exocytic trafficking > Exocyst complex
